TRNA-queuosine biosynthesis in Cyclobacterium amurskyense

Class: tRNA modification. Proteins placed by automatic annotation (unreviewed entries).

Member: tRNA-guanosine(34) preQ1 transglycosylase (EC 2.4.2.29). Genes: tgt (CA2015_2302, A0A0H4PF64)
  7-aminomethyl-7-carbaguanine + guanosine(34) in tRNA = 7-aminomethyl-7-carbaguanosine(34) in tRNA + guanine [RHEA:24104]
Member: S-adenosylmethionine:tRNA ribosyltransferase-isomerase (EC 2.4.99.17). Genes: queA (CA2015_4718, A0A0H4PLY8), queA (CA2015_0436, A0A0H4PNT7)
  7-aminomethyl-7-carbaguanosine(34) in tRNA + S-adenosyl-L-methionine = epoxyqueuosine(34) in tRNA + adenine + L-methionine + 2 H(+) [RHEA:32155]
Member: epoxyqueuosine reductase (EC 1.17.99.6). Genes: queG (CA2015_2045, A0A0H4PEF0)
  epoxyqueuosine(34) in tRNA + AH2 = queuosine(34) in tRNA + A + H2O [RHEA:32159]
